Ether lipid biosynthesis in Bagarius yarrelli

Class: Glycerolipid metabolism. Proteins placed by automatic annotation (unreviewed entries).

Member: alkylglycerone-phosphate synthase (EC 2.5.1.26). Genes: Baya_8330 (A0A556U4N5)
  a long chain fatty alcohol + a 1-acylglycerone 3-phosphate = a 1-O-alkylglycerone 3-phosphate + a long-chain fatty acid + H(+) [RHEA:36171]
